MapMan bin: RNA processing > pre-mRNA splicing > U1/U2/U4/U5-associated Sm accessory ribonucleoprotein complex > component Sm-B
Species: Lonicera japonica
Database: MapMan bin assignment (PLAZA 5.0)
Identifier: 16.2.2.1
Parent bin: RNA processing > pre-mRNA splicing > U1/U2/U4/U5-associated Sm accessory ribonucleoprotein complex

Genes assigned to this bin (2):
- Lj5C81T13
- Lj9P663T35
